Urate degradation in Pseudonocardia benzenivorans CB1190

Class: Purine metabolism. Proteins placed by automatic annotation (unreviewed entries).

Sub-pathway: (S)-allantoin from urate
Step 1 of 3: factor independent urate hydroxylase (EC 1.7.3.3). Genes: Psed_1766 (F4CML7)
  urate + O2 + H2O = 5-hydroxyisourate + H2O2 [RHEA:21368]

Not placed at a step:
Other members. Genes: Psed_1769 (F4CMM0)
